Organism: Cohnella xylanilytica. Proteins placed by automatic annotation (unreviewed entries).

Other members. Genes: H7B90_10140 (A0A841TU06), H7B90_11615 (A0A841TU62), H7B90_19330 (A0A841U181), H7B90_21675 (A0A841U7F9)

Pathway: xylan degradation (glycan degradation) in Cohnella xylanilytica.
